Organism: Cetobacterium ceti. Proteins placed by automatic annotation (unreviewed entries).

Sub-pathway: L-lactaldehyde and glycerone phosphate from L-fucose
Step 1 of 3: L-fucose isomerase (EC 5.3.1.25). Genes: fucI (SAMN02745174_01219, A0A1T4MH04)
  L-fucose = L-fuculose [RHEA:17233]

Pathway: L-fucose degradation (carbohydrate degradation) in Cetobacterium ceti.
